2-deoxy-D-ribose 1-phosphate degradation in Cairina moschata

Class: Carbohydrate degradation. Proteins placed by automatic annotation (unreviewed entries).

Sub-pathway: D-glyceraldehyde 3-phosphate and acetaldehyde from 2-deoxy-alpha-D-ribose 1-phosphate
Step 2 of 2: deoxyribose-phosphate aldolase (EC 4.1.2.4). Genes: ENSCMMG00000003146.1 (A0A8C3BFL4)
  2-deoxy-D-ribose 5-phosphate = D-glyceraldehyde 3-phosphate + acetaldehyde [RHEA:12821]
